Ascorbate and aldarate metabolism in Chelativorans sp. BNC1
Subsystem of KBase model GCF_000014245.1, a genome-scale metabolic model of Chelativorans sp. BNC1. It holds 3 reactions and 3 genes.
The model file names no subsystems; reactions are grouped by the subsystem or pathway that their identifiers have in BiGG, VMH, KEGG or MetaCyc, so a group may be only a fragment of its pathway.

1. 5-Dehydro-4-deoxy-D-glucarate hydro-lyase (decarboxylating), EC 4.2.1.41
   H+ + 5-Dehydro-4-deoxy-D-glucarate => H2O + CO2 + 2,5-Dioxopentanoate  (cytosol)
   Genes: MESO_RS11620

2. L-Arabinonate hydro-lyase, EC 4.2.1.25
   L-Arabinonate => H2O + 2-Dehydro-3-deoxy-L-pentonate  (cytosol)
   Genes: MESO_RS05945

3. 2-Dehydro-3-deoxy-L-arabinonate hydro-lyase, EC 4.2.1.141, 4.2.1.43
   2-Dehydro-3-deoxy-L-pentonate => H2O + 2,5-Dioxopentanoate  (cytosol)
   Genes: MESO_RS21860